Organism: Rhynchosporium graminicola. Proteins placed by automatic annotation (unreviewed entries).

Sub-pathway: acetoacetate from (S)-3-hydroxy-3-methylglutaryl-CoA
Step 1 of 1: hydroxymethylglutaryl-CoA lyase (EC 4.1.3.4). Genes: RCO7_00067 (A0A1E1KI90)
  (3S)-3-hydroxy-3-methylglutaryl-CoA = acetoacetate + acetyl-CoA [RHEA:24404]

Pathway: (S)-3-hydroxy-3-methylglutaryl-CoA degradation (metabolic intermediate metabolism) in Rhynchosporium graminicola.
